MapMan bin: Photosynthesis > calvin cycle > ribulose-1,5-bisphosphat carboxylase/oxygenase (RuBisCo) activity > RuBisCo assembly
Species: Physcomitrium patens
Database: MapMan bin assignment (PLAZA 5.0)
Identifier: 1.2.1.2
Parent bin: Photosynthesis > calvin cycle > ribulose-1,5-bisphosphat carboxylase/oxygenase (RuBisCo) activity
Child terms with annotated genes: Photosynthesis > calvin cycle > ribulose-1,5-bisphosphat carboxylase/oxygenase (RuBisCo) activity > RuBisCo assembly > CPN60 chaperonin heterodimer (6); Photosynthesis > calvin cycle > ribulose-1,5-bisphosphat carboxylase/oxygenase (RuBisCo) activity > RuBisCo assembly > auxiliary co-chaperone (CPN20) (5); Photosynthesis > calvin cycle > ribulose-1,5-bisphosphat carboxylase/oxygenase (RuBisCo) activity > RuBisCo assembly > auxiliary co-chaperone (CPN10) (2); Photosynthesis > calvin cycle > ribulose-1,5-bisphosphat carboxylase/oxygenase (RuBisCo) activity > RuBisCo assembly > assembly factor (RbcX) (3); Photosynthesis > calvin cycle > ribulose-1,5-bisphosphat carboxylase/oxygenase (RuBisCo) activity > RuBisCo assembly > assembly factor (RAF1) (2); Photosynthesis > calvin cycle > ribulose-1,5-bisphosphat carboxylase/oxygenase (RuBisCo) activity > RuBisCo assembly > assembly factor (RAF2) (1); Photosynthesis > calvin cycle > ribulose-1,5-bisphosphat carboxylase/oxygenase (RuBisCo) activity > RuBisCo assembly > assembly factor (BSD2) (1)

Photosynthesis > calvin cycle > ribulose-1,5-bisphosphat carboxylase/oxygenase (RuBisCo) activity > RuBisCo assembly > CPN60 chaperonin heterodimer (6):
- LOC112277020 (ruBisCO large subunit-binding protein subunit alpha)
- LOC112278348 (ruBisCO large subunit-binding protein subunit beta, chloroplastic)
- LOC112283596 (ruBisCO large subunit-binding protein subunit beta, chloroplastic)
- LOC112285968 (ruBisCO large subunit-binding protein subunit alpha)
- LOC112293635 (ruBisCO large subunit-binding protein subunit beta, chloroplastic)
- LOC112295959 (ruBisCO large subunit-binding protein subunit alpha)

Photosynthesis > calvin cycle > ribulose-1,5-bisphosphat carboxylase/oxygenase (RuBisCo) activity > RuBisCo assembly > auxiliary co-chaperone (CPN20) (5):
Pp3c19_4270, LOC112274710, LOC112272809, LOC112274733, Pp3c19_4220

Photosynthesis > calvin cycle > ribulose-1,5-bisphosphat carboxylase/oxygenase (RuBisCo) activity > RuBisCo assembly > auxiliary co-chaperone (CPN10) (2):
LOC112283698, LOC112294166

Photosynthesis > calvin cycle > ribulose-1,5-bisphosphat carboxylase/oxygenase (RuBisCo) activity > RuBisCo assembly > assembly factor (RbcX) (3):
LOC112277311, LOC112287117, LOC112290021

Photosynthesis > calvin cycle > ribulose-1,5-bisphosphat carboxylase/oxygenase (RuBisCo) activity > RuBisCo assembly > assembly factor (RAF1) (2):
LOC112293113 LOC112295357

Photosynthesis > calvin cycle > ribulose-1,5-bisphosphat carboxylase/oxygenase (RuBisCo) activity > RuBisCo assembly > assembly factor (RAF2) (1):
LOC112293617

Photosynthesis > calvin cycle > ribulose-1,5-bisphosphat carboxylase/oxygenase (RuBisCo) activity > RuBisCo assembly > assembly factor (BSD2) (1):
- LOC112295232 (uncharacterized LOC112295232)
